Organism: Mus musculus (translated from human by orthology)
Evidence: text mining, prediction, high-throughput screens or automatic expansion of pathway diagrams; not curated as such by hand

Text-mined or predicted regulation:
- Nr1h4 (Bile acid receptor) induces transcription of [this gene product] [ExTRI; PMID 22540009]
- Transcription factors without a cited paper, each regulates transcription of [this gene product]: Ctcf, Egr1, Esr1, Ets1 [PAZAR, DoRothEA confidence D]

Target: Tmie
Identifier: Q8K467
Protein name: Transmembrane inner ear expressed protein